Other types of O-glycan biosynthesis - Yamadazyma tenuis
KEGG pathway cten00514
Organism: Yamadazyma tenuis (Eukaryotes > Fungi > Ascomycetes > Pichiomycetes)
Derived from the reference map by orthology, which does not show that the pathway is active here.
Class: Metabolism > Glycan biosynthesis and metabolism

O-linked glycosylation is the attachment of monosaccharides to the hydroxyl groups of amino acids, mostly serine and threonine, and is found in eukaryotes, archaea and bacteria. O-glycans exhibit diverse types of modifications where the innermost monosaccharide is N-acetylgalactosamine (map00512), mannose in mammals (map00515), and others (this map) including N-acetylglucosamine, fucose, glucose, galactose, mannose in yeast and arabinose in plants.

## Reactions
* Dolichyl phosphate D-mannose + [Protein]-L-serine <=> Dolichyl phosphate + G13027 (R07620, EC 2.4.1.109). Catalysed by dolichyl-phosphate-mannose-protein mannosyltransferase: PMT2 (18245768), PMT4 (18246323), PMT1 (18249094), PMT6 (18250149).
* GDP-D-mannose + G13027 <=> GDP + G10737 (R09300, EC 2.4.1.-). Catalysed by alpha 1,2-mannosyltransferase: PSN45_000187 (18246074), KRE2 (18246678), KTR1 (18246679), MNT3 (18247349), PSN45_002324 (18249182).
* GDP-D-mannose + G10737 <=> GDP + G10842 (R09301, EC 2.4.1.-). Catalysed by alpha 1,2-mannosyltransferase: PSN45_000187, KRE2, KTR1, MNT3, PSN45_002324.
* GDP-D-mannose + G10842 <=> GDP + G10843 (R09302). Catalysed by alpha 1,3-mannosyltransferase: MNN14 (18245815), MNN13_6 (18250039), MNN13_13 (18250072), MNN13_1 (90981578), MNN13_3 (90981735), MNN13_4 (90981737), MNN13_5 (90981738), MNN13_7 (90982019), MNN13_8 (90982097), MNN13_9 (90982100), MNN13_10 (90982102), MNN13_11 (90982245), MNN13_12 (90982249).
* GDP-D-mannose + G10843 <=> GDP + G11055 (R09303, EC 2.4.1.-). Catalysed by alpha 1,3-mannosyltransferase: MNN14, MNN13_6, MNN13_13, MNN13_1, MNN13_3, MNN13_4, MNN13_5, MNN13_7, MNN13_8, MNN13_9, MNN13_10, MNN13_11, MNN13_12.
